# Lipid metabolism > glycerolipid metabolism > glycerolipid degradation > phospholipase activities > phospholipase D activities > phospholipase D (PLD-alpha)

Organism: Beta vulgaris subsp. vulgaris
Source: MapMan bin assignment (MapMan store resource 534)

Genes assigned to this bin (3):
- bv2_030360_zfgd
- bv8_194400_ozpy
- bv9_219660_axxa

Identifier: 5.2.10.2.4.1
Parent bin: Lipid metabolism > glycerolipid metabolism > glycerolipid degradation > phospholipase activities > phospholipase D activities
